Terpenoid backbone biosynthesis - Mycobacteroides chelonae
KEGG pathway mche00900
Organism: Mycobacteroides chelonae (Prokaryotes > Bacteria > Actinomycetota > Mycobacteroides)
Genes are placed on KEGG's reference pathway by orthology. The organism may not use every step.
Class: Metabolism > Metabolism of terpenoids and polyketides

Terpenoids, also known as isoprenoids, are a large class of natural products consisting of isoprene (C5) units. There are two biosynthetic pathways, the mevalonate pathway and the non-mevalonate pathway or the MEP/DOXP pathway, for the terpenoid building blocks: isopentenyl diphosphate (IPP) and dimethylallyl diphosphate (DMAPP). The action of prenyltransferases then generates higher-order building blocks: geranyl diphosphate (GPP), farsenyl diphosphate (FPP), and geranylgeranyl diphosphate (GGPP), which are the precursors of monoterpenoids (C10), sesquiterpenoids (C15), and diterpenoids (C20), respectively. Condensation of these building blocks gives rise to the precursors of sterols (C30) and carotenoids (C40). The MEP/DOXP pathway is absent in higher animals and fungi, but in green plants the MEP/DOXP and mevalonate pathways co-exist in separate cellular compartments. The MEP/DOXP pathway, operating in the plastids, is responsible for the formation of essential oil monoterpenes and linalyl acetate, some sesquiterpenes, diterpenes, and carotenoids and phytol. The mevalonate pathway, operating in the cytosol, gives rise to triterpenes, sterols, and most sesquiterpenes.

## C5 isoprenoid biosynthesis, non-mevalonate pathway (module M00096, complete in this genome)
1. D-Glyceraldehyde 3-phosphate + Pyruvate <=> 1-Deoxy-D-xylulose 5-phosphate. Pyruvate + D-Glyceraldehyde 3-phosphate <=> 1-Deoxy-D-xylulose 5-phosphate + CO2 (R05636, EC 2.2.1.7). Catalysed by 1-deoxy-D-xylulose-5-phosphate synthase: BB28_15035.
2. 1-Deoxy-D-xylulose 5-phosphate => 2-C-Methyl-D-erythritol 4-phosphate. 2-C-Methyl-D-erythritol 4-phosphate + NADP+ <=> 1-Deoxy-D-xylulose 5-phosphate + NADPH + H+ (R05688, EC 1.1.1.267). Catalysed by 1-deoxy-D-xylulose-5-phosphate reductoisomerase: BB28_16060.
3. 2-C-Methyl-D-erythritol 4-phosphate => 4-(Cytidine 5'-diphospho)-2-C-methyl-D-erythritol. 2-C-Methyl-D-erythritol 4-phosphate + CTP <=> 4-(Cytidine 5'-diphospho)-2-C-methyl-D-erythritol + Diphosphate (R05633, EC 2.7.7.60). Catalysed by 2-C-methyl-D-erythritol 4-phosphate cytidylyltransferase: BB28_02695.
4. 4-(Cytidine 5'-diphospho)-2-C-methyl-D-erythritol => 2-Phospho-4-(cytidine 5'-diphospho)-2-C-methyl-D-erythritol. 4-(Cytidine 5'-diphospho)-2-C-methyl-D-erythritol + ATP <=> 2-Phospho-4-(cytidine 5'-diphospho)-2-C-methyl-D-erythritol + ADP (R05634, EC 2.7.1.148). Catalysed by 4-diphosphocytidyl-2-C-methyl-D-erythritol kinase: BB28_05590.
5. 2-Phospho-4-(cytidine 5'-diphospho)-2-C-methyl-D-erythritol => 2-C-Methyl-D-erythritol 2,4-cyclodiphosphate. 2-Phospho-4-(cytidine 5'-diphospho)-2-C-methyl-D-erythritol <=> 2-C-Methyl-D-erythritol 2,4-cyclodiphosphate + CMP (R05637, EC 4.6.1.12). Catalysed by 2-C-methyl-D-erythritol 2,4-cyclodiphosphate synthase: BB28_02700.
6. 2-C-Methyl-D-erythritol 2,4-cyclodiphosphate => 1-Hydroxy-2-methyl-2-butenyl 4-diphosphate. 2-C-Methyl-D-erythritol 2,4-cyclodiphosphate + 2 Reduced ferredoxin <=> 1-Hydroxy-2-methyl-2-butenyl 4-diphosphate + H2O + 2 Oxidized ferredoxin (R08689, EC 1.17.7.1). Catalysed by (E)-4-hydroxy-3-methylbut-2-enyl-diphosphate synthase: BB28_16050. Alternatively: 1-Hydroxy-2-methyl-2-butenyl 4-diphosphate + H2O + Oxidized flavodoxin <=> 2-C-Methyl-D-erythritol 2,4-cyclodiphosphate + Reduced flavodoxin (R10859, EC 1.17.7.3). Catalysed by (E)-4-hydroxy-3-methylbut-2-enyl-diphosphate synthase: BB28_16050.
7. 1-Hydroxy-2-methyl-2-butenyl 4-diphosphate => Isopentenyl diphosphate. 1-Hydroxy-2-methyl-2-butenyl 4-diphosphate + 2 Reduced ferredoxin + 2 H+ <=> Isopentenyl diphosphate + 2 Oxidized ferredoxin + H2O (R05884, EC 1.17.7.4). Catalysed by 4-hydroxy-3-methylbut-2-en-1-yl diphosphate reductase: BB28_06180.
8. Isopentenyl diphosphate <=> Dimethylallyl diphosphate (R01123, EC 5.3.3.2). Catalysed by isopentenyl-diphosphate Delta-isomerase: BB28_16360.

## C10-C20 isoprenoid biosynthesis, bacteria (module M00364, complete in this genome)
1. Dimethylallyl diphosphate + Isopentenyl diphosphate => Geranyl diphosphate. Dimethylallyl diphosphate + Isopentenyl diphosphate <=> Diphosphate + Geranyl diphosphate (R01658, EC 2.5.1.1). Catalysed by geranylgeranyl diphosphate synthase, type I: BB28_10355.
2. Geranyl diphosphate + Isopentenyl diphosphate => trans,trans-Farnesyl diphosphate. Geranyl diphosphate + Isopentenyl diphosphate <=> Diphosphate + trans,trans-Farnesyl diphosphate (R02003, EC 2.5.1.10). Catalysed by geranylgeranyl diphosphate synthase, type I: BB28_10355.
3. trans,trans-Farnesyl diphosphate + Isopentenyl diphosphate => Geranylgeranyl diphosphate. trans,trans-Farnesyl diphosphate + Isopentenyl diphosphate <=> Diphosphate + Geranylgeranyl diphosphate (R02061, EC 2.5.1.29). Catalysed by geranylgeranyl diphosphate synthase, type I: BB28_10355.

## Further reactions
  Acetyl-CoA <=> Acetoacetyl-CoA. 2 Acetyl-CoA <=> CoA + Acetoacetyl-CoA (R00238, EC 2.3.1.9). Catalysed by acetyl-CoA C-acetyltransferase: BB28_03880, BB28_03960, BB28_05920, BB28_07285, BB28_19595, BB28_21465, BB28_22760.
  Geranyl diphosphate + Isopentenyl diphosphate => 2-cis,6-trans-Farnesyl diphosphate. Geranyl diphosphate + Isopentenyl diphosphate <=> 2-cis,6-trans-Farnesyl diphosphate + Diphosphate (R08528, EC 2.5.1.68). Catalysed by short-chain Z-isoprenyl diphosphate synthase: BB28_06000.
  2-cis,6-trans-Farnesyl diphosphate => trans,octacis-Decaprenyl diphosphate. 2-cis,6-trans-Farnesyl diphosphate + 7 Isopentenyl diphosphate <=> trans,octacis-Decaprenyl diphosphate + 7 Diphosphate (R09244, EC 2.5.1.86). Catalysed by trans,polycis-decaprenyl diphosphate synthase: BB28_09115.
  1-Hydroxy-2-methyl-2-butenyl 4-diphosphate => Dimethylallyl diphosphate. Dimethylallyl diphosphate + 2 Oxidized ferredoxin + H2O <=> 1-Hydroxy-2-methyl-2-butenyl 4-diphosphate + 2 Reduced ferredoxin + 2 H+ (R08210, EC 1.17.7.4). Catalysed by 4-hydroxy-3-methylbut-2-en-1-yl diphosphate reductase: BB28_06180.

## Compounds on the reference map, across all species
Pyruvate; Acetyl-CoA; D-Glyceraldehyde 3-phosphate; Isopentenyl diphosphate; Dimethylallyl diphosphate; Acetoacetyl-CoA; Geranyl diphosphate; Geranylgeranyl diphosphate; (S)-3-Hydroxy-3-methylglutaryl-CoA; (R)-Mevalonate; trans,trans-Farnesyl diphosphate; (R)-5-Phosphomevalonate; (2E,6E)-Farnesol; (R)-5-Diphosphomevalonate; all-trans-Hexaprenyl diphosphate; cis-1,4-Polyisoprene; 2-trans,6-trans-Farnesal; all-trans-Nonaprenyl diphosphate; all-trans-Octaprenyl diphosphate; all-trans-Heptaprenyl diphosphate; all-trans-Pentaprenyl diphosphate; Protein C-terminal S-farnesyl-L-cysteine; di-trans,poly-cis-Undecaprenyl diphosphate; Protein C-terminal S-farnesyl-L-cysteine methyl ester; Phytyl diphosphate; ditrans,polycis-Polyprenyl diphosphate; Polyprenol; 2-C-Methyl-D-erythritol 4-phosphate; 4-(Cytidine 5'-diphospho)-2-C-methyl-D-erythritol; 2-Phospho-4-(cytidine 5'-diphospho)-2-C-methyl-D-erythritol; 1-Deoxy-D-xylulose 5-phosphate; 2-C-Methyl-D-erythritol 2,4-cyclodiphosphate; 1-Hydroxy-2-methyl-2-butenyl 4-diphosphate; Isoprene; 2-cis,6-trans-Farnesyl diphosphate; all-trans-Decaprenyl diphosphate; trans,octacis-Decaprenyl diphosphate; Farnesylcysteine; 2-cis,6-cis-Farnesyl diphosphate; tritrans,heptacis-Undecaprenyl diphosphate; trans,polycis-Polyprenyl diphosphate; S-Farnesyl protein; trans,trans-Farnesyl phosphate; Isopentenyl phosphate; (R)-Mevalonate 3-phosphate; (R)-Mevalonate 3,5-bisphosphate; trans-Anhydromevalonate 5-phosphate

## Modules complete in this genome
  C10-C20 isoprenoid biosynthesis, bacteria (M00364)
  C10-C20 isoprenoid biosynthesis, archaea (M00365)
  C5 isoprenoid biosynthesis, non-mevalonate pathway (M00096)

## Related pathways
  Glycolysis / Gluconeogenesis; Steroid biosynthesis; Ubiquinone and other terpenoid-quinone biosynthesis; Cysteine and methionine metabolism
